One subsystem of EMBL GEMs Nesterenkonia alba DSM 19423, a genome-scale metabolic model of Nesterenkonia alba DSM 19423: 3 reactions and 5 genes.
The model file names no subsystems; reactions are grouped by the subsystem or pathway that their identifiers have in BiGG, VMH, KEGG or MetaCyc, so a group may be only a fragment of its pathway.

- H2O + (R)-S-Lactoylglutathione => Reduced glutathione + H+ + D-Lactate in the cytosol. Hydroxyacylglutathione hydrolase (EC 3.1.2.6), encoded by WP_028464177.1.
- Dihydroxyacetone phosphate => Methylglyoxal + Phosphate in the cytosol. Methylglyoxal synthase (EC 4.2.3.3), encoded by WP_022873048.1 (can also be spontaneous).
- H+ + Methylglyoxal + NADPH => Acetol + NADP+ in the cytosol. Aldose reductase (methylglyoxal) (EC 1.1.1.-), encoded by WP_022872133.1 or WP_022873418.1 or WP_022873653.1.

Genes: WP_022872133.1, WP_022873418.1, WP_022873653.1, WP_028464177.1, WP_022873048.1

Subsystem: Methylglyoxal Metabolism